UDP-N-acetyl-alpha-D-glucosamine biosynthesis in Caballeronia arationis

Class: Nucleotide-sugar biosynthesis. Proteins placed by automatic annotation (unreviewed entries).

Sub-pathway: UDP-N-acetyl-alpha-D-glucosamine from N-acetyl-alpha-D-glucosamine 1-phosphate
Step 1 of 1: UDP-N-acetylglucosamine diphosphorylase (EC 2.7.7.23); glucosamine-1-phosphate N-acetyltransferase (EC 2.3.1.157). Genes: glmU (SAMN05446927_3405, A0A7Z7I6I1)
  N-acetyl-alpha-D-glucosamine 1-phosphate + UTP + H(+) = UDP-N-acetyl-alpha-D-glucosamine + diphosphate [RHEA:13509]
  alpha-D-glucosamine 1-phosphate + acetyl-CoA = N-acetyl-alpha-D-glucosamine 1-phosphate + CoA + H(+) [RHEA:13725]
